Organism: Daucus carota
Source: MapMan bin assignment (PLAZA 5.0)

Genes assigned to this bin (1):
- DCAR_014011

MapMan bin: RNA processing > pre-mRNA splicing > U2-type-intron-specific major spliceosome > U4/U6 small nuclear ribonucleoprotein particle (snRNP) > protein factor (PRPF4)
Identifier: 16.2.1.3.2
Parent bin: RNA processing > pre-mRNA splicing > U2-type-intron-specific major spliceosome > U4/U6 small nuclear ribonucleoprotein particle (snRNP)
